EMBL GEMs Pontibacillus halophilus JSM 076056 DSM 19796: Folate Metabolism
Organism: Pontibacillus halophilus JSM 076056 DSM 19796
10 reactions and 11 genes.
The model file names no subsystems; reactions are grouped by the subsystem or pathway that their identifiers have in BiGG, VMH, KEGG or MetaCyc, so a group may be only a fragment of its pathway.

1. Alkaline phosphatase  Dihydroneopterin, EC 3.1.3.1
   2-Amino-4-hydroxy-6-(erythro-1,2,3-trihydroxypropyl)dihydropteridine triphosphate + 3 H2O => Dihydroneopterin + 2 H+ + 3 Phosphate  (cytosol)
   Genes: WP_051240117.1

2. Dihydrofolate reductase
   7,8-Dihydrofolate + NADP+ <=> NADPH + Folate  (cytosol)
   Genes: WP_026799399.1

3. Glycolaldehyde dehydrogenase, EC 1.2.1.21
   Glycolaldehyde + H2O + NAD+ => Glycolate + 2 H+ + NADH  (cytosol)
   Genes: WP_026799254.1 or WP_026801273.1 or WP_036770016.1

4. 2-amino-4-hydroxy-6-hydroxymethyldihydropteridine diphosphokinase
   ATP + 2 Amino 4 hydroxy 6 hydroxymethyl 7 8 dihydropteridine => AMP + H+ + 2 Amino 4 hydroxy 6 hydroxymethyl 7 8 dihydropteridine diphosphate  (cytosol)
   Genes: WP_026801686.1

5. Dihydropteroate synthase, EC 2.5.1.15
   4-Aminobenzoate + 2 Amino 4 hydroxy 6 hydroxymethyl 7 8 dihydropteridine diphosphate => Dihydropteroate + Diphosphate  (cytosol)
   Genes: WP_026801684.1

6. Methylenetetrahydrofolate dehydrogenase (NADP), EC 1.5.1.5
   5,10-Methylenetetrahydrofolate + NADP+ <=> 5,10-Methenyltetrahydrofolate + NADPH  (cytosol)
   Genes: WP_026801073.1

7. Methenyltetrahydrofolate cyclohydrolase, EC 3.5.4.9
   H2O + 5,10-Methenyltetrahydrofolate <=> 10-Formyltetrahydrofolate + H+  (cytosol)
   Genes: WP_026801073.1 or WP_036769876.1

8. Formyltetrahydrofolate deformylase, EC 3.5.1.10
   10-Formyltetrahydrofolate + H2O => Formate + H+ + 5,6,7,8-Tetrahydrofolate  (cytosol)
   Genes: WP_051239784.1

9. Formate-tetrahydrofolate ligase, EC 6.3.4.3
   ATP + Formate + 5,6,7,8-Tetrahydrofolate => 10-Formyltetrahydrofolate + ADP + Phosphate  (cytosol)
   Genes: WP_036769876.1

10. 5 10 methylenetetrahydrofolatereductase  NADPH, EC 1.5.1.20
   2 H+ + 5,10-Methylenetetrahydrofolate + NADPH => 5-Methyltetrahydrofolate + NADP+  (cytosol)
   Genes: WP_026800871.1

Genes: WP_051240117.1, WP_026799399.1, WP_026801684.1, WP_051239784.1, WP_036769876.1, WP_026799254.1, WP_026801273.1, WP_036770016.1, WP_026801686.1, WP_026801073.1, WP_026800871.1